Organism: Thermohalobacter berrensis. Proteins placed by automatic annotation (unreviewed entries).

Sub-pathway: sirohydrochlorin from precorrin-2
Step 1 of 1: precorrin-2 dehydrogenase (EC 1.3.1.76). Genes: BET03_04590 (A0A419SZN2)
  precorrin-2 + NAD(+) = sirohydrochlorin + NADH + 2 H(+) [RHEA:15613]

Pathway: siroheme biosynthesis (porphyrin-containing compound metabolism) in Thermohalobacter berrensis.
